Solute transport > carrier-mediated transport > MFS superfamily > OCT family > nicotinate transporter (NiaP)
Zostera marina, MapMan bin assignment (PLAZA 5.0)

Identifier: 24.2.2.3.1
Parent bin: Solute transport > carrier-mediated transport > MFS superfamily > OCT family

Genes assigned to this bin (1):
- Zosma03g06770
